A KEGG organism pathway
Organism: Halorubrum salinarum (Prokaryotes > Archaea > Methanobacteriota > Halorubrum)
Genes are placed on KEGG's reference pathway by orthology. The organism may not use every step.

Reactions:
UDP-glucose => UDP-6-sulfoquinovose. UDP-glucose + Sulfite <=> UDP-6-sulfoquinovose + H2O (R05775, EC 3.13.1.1). Catalysed by UDP-sulfoquinovose synthase: HPS36_00220.
Glycerol => sn-Glycerol 3-phosphate. ATP + Glycerol <=> ADP + sn-Glycerol 3-phosphate (R00847, EC 2.7.1.30). Catalysed by glycerol kinase: glpK (HPS36_00705).
1,2-Diacyl-3-alpha-D-glucosyl-sn-glycerol => alpha-Kojibiosyldiacylglycerol. UDP-glucose + 1,2-Diacyl-3-alpha-D-glucosyl-sn-glycerol <=> UDP + alpha-Kojibiosyldiacylglycerol (R05164, EC 2.4.1.208). Catalysed by 1,2-diacylglycerol-3-alpha-glucose alpha-1,2-glucosyltransferase: HPS36_14025.
Glycerone => Glycerone phosphate. Phosphoenolpyruvate + Glycerone <=> Pyruvate + Glycerone phosphate (R01012, EC 2.7.1.121). Catalysed by phosphoenolpyruvate---glycerone phosphotransferase subunit DhaK: dhaK (HPS36_13200); phosphoenolpyruvate---glycerone phosphotransferase subunit DhaL: dhaL (HPS36_13195); phosphoenolpyruvate---glycerone phosphotransferase subunit DhaM: HPS36_13190.
D-Glyceraldehyde <=> D-Glycerate. D-Glyceraldehyde + NAD+ + H2O <=> D-Glycerate + NADH + H+ (R01752, EC 1.2.1.3). Catalysed by aldehyde dehydrogenase (NAD+): HPS36_00925, HPS36_01000.
D-Glycerate => 2-Phospho-D-glycerate. D-Glycerate + ATP <=> 2-Phospho-D-glycerate + ADP (R08572, EC 2.7.1.165). Catalysed by glycerate 2-kinase: HPS36_04905.

Name of this pathway: Glycerolipid metabolism - Halorubrum salinarum
KEGG pathway hsai00561
Class: Metabolism > Lipid metabolism
